A KEGG organism pathway
Organism: Emiliania huxleyi (Eukaryotes > Protists > other Eukaryota > Haptophyta)
Genes are placed on KEGG's reference pathway by orthology. The organism may not use every step.

Genes:
EMIHUDRAFT_449089: hypothetical protein [K05643]
EMIHUDRAFT_110965: putative ABC transporter [K05658; EC 7.6.2.2]
EMIHUDRAFT_415770: putative ABC transporter [K05658; EC 7.6.2.2]
EMIHUDRAFT_417116: hypothetical protein [K05658; EC 7.6.2.2]
EMIHUDRAFT_426521: putative ABC transporter [K05658; EC 7.6.2.2]
EMIHUDRAFT_427008: putative ABC transporter [K05658; EC 7.6.2.2]
EMIHUDRAFT_427164: hypothetical protein [K05658; EC 7.6.2.2]
EMIHUDRAFT_465823: putative ABC transporter [K05658; EC 7.6.2.2]
EMIHUDRAFT_465929: putative ABC transporter [K05658; EC 7.6.2.2]
EMIHUDRAFT_467349: hypothetical protein [K05658; EC 7.6.2.2]
EMIHUDRAFT_471075: putative ABC transporter [K05658; EC 7.6.2.2]
ABC1 (EMIHUDRAFT_508362): putative ABC transporter [K05658; EC 7.6.2.2]
EMIHUDRAFT_71774: putative ABC transporter [K05658; EC 7.6.2.2]
EMIHUDRAFT_74910: putative ABC transporter [K05658; EC 7.6.2.2]
EMIHUDRAFT_76619: putative ABC transporter [K05658; EC 7.6.2.2]
EMIHUDRAFT_426930: hypothetical protein [K05665; EC 7.6.2.3]
EMIHUDRAFT_430601: hypothetical protein [K05665; EC 7.6.2.3]
EMIHUDRAFT_418765: hypothetical protein [K05666]
EMIHUDRAFT_467753: hypothetical protein [K05666]
EMIHUDRAFT_50939: hypothetical protein [K05666]
EMIHUDRAFT_50947: hypothetical protein [K05666]
EMIHUDRAFT_50800: hypothetical protein [K05673]
EMIHUDRAFT_466711: hypothetical protein [K15628; EC 7.6.2.4]
EMIHUDRAFT_241802: hypothetical protein [K05681]
EMIHUDRAFT_363297: hypothetical protein [K05681]
EMIHUDRAFT_454512: hypothetical protein [K05681]
EMIHUDRAFT_459039: hypothetical protein [K05681]

This pathway is ABC transporters - Emiliania huxleyi.
KEGG pathway ehx02010
Class: Environmental Information Processing > Membrane transport

The ATP-binding cassette (ABC) transporters form one of the largest known protein families, and are widespread in bacteria, archaea, and eukaryotes. They couple ATP hydrolysis to active transport of a wide variety of substrates such as ions, sugars, lipids, sterols, peptides, proteins, and drugs. The structure of a prokaryotic ABC transporter usually consists of three components; typically two integral membrane proteins each having six transmembrane segments, two peripheral proteins that bind and hydrolyze ATP, and a periplasmic (or lipoprotein) substrate-binding protein. Many of the genes for the three components form operons as in fact observed in many bacterial and archaeal genomes. On the other hand, in a typical eukaryotic ABC transporter, the membrane spanning protein and the ATP-binding protein are fused, forming a multi-domain protein with the membrane-spanning domain (MSD) and the nucleotide-binding domain (NBD).
